D-alanine biosynthesis in Mucilaginibacter celer

Class: Amino-acid biosynthesis. Proteins placed by automatic annotation (unreviewed entries).

Sub-pathway: D-alanine from L-alanine
Step 1 of 1: alanine racemase (EC 5.1.1.1). Genes: HYN43_015830 (A0A494VTD9)
  L-alanine = D-alanine [RHEA:20249]
